A KEGG organism pathway
Organism: Alistipes indistinctus (Prokaryotes > Bacteria > Bacteroidota > Alistipes)
Derived from the reference map by orthology, which does not show that the pathway is active here.

Reactions
- L-Tyrosine => L-Tyrosyl-tRNA(Tyr). ATP + L-Tyrosine + tRNA(Tyr) <=> AMP + Diphosphate + L-Tyrosyl-tRNA(Tyr) (R02918, EC 6.1.1.1). Catalysed by tyrosyl-tRNA synthetase: tyrS (AI2BBH_11840).
- L-Alanine => L-Alanyl-tRNA. ATP + L-Alanine + tRNA(Ala) <=> AMP + Diphosphate + L-Alanyl-tRNA (R03038, EC 6.1.1.7). Catalysed by alanyl-tRNA synthetase: alaS (AI2BBH_00200).
- L-Arginine => L-Arginyl-tRNA(Arg). ATP + L-Arginine + tRNA(Arg) <=> AMP + Diphosphate + L-Arginyl-tRNA(Arg) (R03646, EC 6.1.1.19). Catalysed by arginyl-tRNA synthetase: argS (AI2BBH_04100).
- L-Asparagine => L-Asparaginyl-tRNA(Asn). ATP + L-Asparagine + tRNA(Asn) <=> AMP + Diphosphate + L-Asparaginyl-tRNA(Asn) (R03648, EC 6.1.1.22). Catalysed by asparaginyl-tRNA synthetase: asnS (AI2BBH_01220).
- L-Cysteine => L-Cysteinyl-tRNA(Cys). ATP + L-Cysteine + tRNA(Cys) <=> AMP + Diphosphate + L-Cysteinyl-tRNA(Cys) (R03650, EC 6.1.1.16). Catalysed by cysteinyl-tRNA synthetase: cysS (AI2BBH_12370).
- L-Glutamine => Glutaminyl-tRNA. ATP + L-Glutamine + tRNA(Gln) <=> AMP + Diphosphate + Glutaminyl-tRNA (R03652, EC 6.1.1.18). Catalysed by glutaminyl-tRNA synthetase: glnS (AI2BBH_09040).
- Glycine => Glycyl-tRNA(Gly). ATP + Glycine + tRNA(Gly) <=> AMP + Diphosphate + Glycyl-tRNA(Gly) (R03654, EC 6.1.1.14). Catalysed by glycyl-tRNA synthetase: glyQS (AI2BBH_01370).
- L-Histidine => L-Histidyl-tRNA(His). ATP + L-Histidine + tRNA(His) <=> AMP + Diphosphate + L-Histidyl-tRNA(His) (R03655, EC 6.1.1.21). Catalysed by histidyl-tRNA synthetase: hisS (AI2BBH_20140).
- L-Isoleucine => L-Isoleucyl-tRNA(Ile). ATP + L-Isoleucine + tRNA(Ile) <=> AMP + Diphosphate + L-Isoleucyl-tRNA(Ile) (R03656, EC 6.1.1.5). Catalysed by isoleucyl-tRNA synthetase: ileS (AI2BBH_16720).
- L-Leucine => L-Leucyl-tRNA. ATP + L-Leucine + tRNA(Leu) <=> AMP + Diphosphate + L-Leucyl-tRNA (R03657, EC 6.1.1.4). Catalysed by leucyl-tRNA synthetase: leuS (AI2BBH_11770).
- L-Lysine => L-Lysyl-tRNA. ATP + L-Lysine + tRNA(Lys) <=> AMP + Diphosphate + L-Lysyl-tRNA (R03658, EC 6.1.1.6). Catalysed by lysyl-tRNA synthetase, class II: lysS (AI2BBH_19010).
- L-Methionine => L-Methionyl-tRNA. ATP + L-Methionine + tRNA(Met) <=> AMP + Diphosphate + L-Methionyl-tRNA (R03659, EC 6.1.1.10). Catalysed by methionyl-tRNA synthetase: metG (AI2BBH_08180).
- L-Methionyl-tRNA + 10-Formyltetrahydrofolate <=> Tetrahydrofolate + N-Formylmethionyl-tRNA (R03940, EC 2.1.2.9). Catalysed by methionyl-tRNA formyltransferase: fmt (AI2BBH_23650).
- L-Phenylalanine => L-Phenylalanyl-tRNA(Phe). ATP + L-Phenylalanine + tRNA(Phe) <=> AMP + Diphosphate + L-Phenylalanyl-tRNA(Phe) (R03660, EC 6.1.1.20). Catalysed by phenylalanyl-tRNA synthetase alpha chain: pheS (AI2BBH_08970); phenylalanyl-tRNA synthetase beta chain: pheT (AI2BBH_21190).
- L-Proline => L-Prolyl-tRNA(Pro). ATP + L-Proline + tRNA(Pro) <=> AMP + Diphosphate + L-Prolyl-tRNA(Pro) (R03661, EC 6.1.1.15). Catalysed by prolyl-tRNA synthetase: proS (AI2BBH_12460).
- L-Serine => L-Seryl-tRNA(Ser). ATP + L-Serine + tRNA(Ser) <=> AMP + Diphosphate + L-Seryl-tRNA(Ser) (R03662, EC 6.1.1.11). Catalysed by seryl-tRNA synthetase: AI2BBH_14380.
- L-Threonine => L-Threonyl-tRNA(Thr). ATP + L-Threonine + tRNA(Thr) <=> AMP + Diphosphate + L-Threonyl-tRNA(Thr) (R03663, EC 6.1.1.3). Catalysed by threonyl-tRNA synthetase: thrS (AI2BBH_03330).
- L-Tryptophan => L-Tryptophanyl-tRNA(Trp). ATP + L-Tryptophan + tRNA(Trp) <=> AMP + Diphosphate + L-Tryptophanyl-tRNA(Trp) (R03664, EC 6.1.1.2). Catalysed by tryptophanyl-tRNA synthetase: trpS-2 (AI2BBH_06480).
- L-Valine => L-Valyl-tRNA(Val). ATP + L-Valine + tRNA(Val) <=> AMP + Diphosphate + L-Valyl-tRNA(Val) (R03665, EC 6.1.1.9). Catalysed by valyl-tRNA synthetase: valS (AI2BBH_06400).
- L-Aspartate => L-Aspartyl-tRNA(Asp). tRNA(Asp) + L-Aspartate + ATP <=> L-Aspartyl-tRNA(Asp) + Diphosphate + AMP (R05577, EC 6.1.1.12). Catalysed by aspartyl-tRNA synthetase: aspS (AI2BBH_14720).
- L-Glutamate => L-Glutamyl-tRNA(Glu). tRNA(Glu) + L-Glutamate + ATP <=> L-Glutamyl-tRNA(Glu) + Diphosphate + AMP (R05578, EC 6.1.1.17). Catalysed by glutamyl-tRNA synthetase: gltX (AI2BBH_17520).
- L-Serine => L-Seryl-tRNA(Sec). ATP + L-Serine + tRNA(Sec) <=> AMP + Diphosphate + L-Seryl-tRNA(Sec) (R08218, EC 6.1.1.11). Catalysed by seryl-tRNA synthetase: AI2BBH_14380.

Other genes on the map
- AI2BBH_t00220: tRNA-Ala [K14218]
- AI2BBH_t00260: tRNA-Ala [K14218]
- AI2BBH_t00010: tRNA-Arg [K14219]
- AI2BBH_t00170: tRNA-Arg [K14219]
- AI2BBH_t00370: tRNA-Arg [K14219]
- AI2BBH_t00360: tRNA-Asn [K14220]
- AI2BBH_t00420: tRNA-Asp [K14221]
- AI2BBH_t00070: tRNA-Cys [K14222]
- AI2BBH_t00090: tRNA-Gln [K14223]
- AI2BBH_t00080: tRNA-Gln [K14223]
- AI2BBH_t00130: tRNA-Glu [K14224]
- AI2BBH_t00380: tRNA-Gly [K14225]
- AI2BBH_t00310: tRNA-Gly [K14225]
- AI2BBH_t00330: tRNA-Gly [K14225]
- AI2BBH_t00180: tRNA-His [K14226]
- AI2BBH_t00250: tRNA-Ile [K14227]
- AI2BBH_t00030: tRNA-Leu [K14228]
- AI2BBH_t00240: tRNA-Leu [K14228]
- AI2BBH_t00230: tRNA-Leu [K14228]
- AI2BBH_t00150: tRNA-Leu [K14228]
- AI2BBH_t00430: tRNA-Leu [K14228]
- AI2BBH_t00160: tRNA-Lys [K14229]
- AI2BBH_t00290: tRNA-Lys [K14229]
- AI2BBH_t00020: tRNA-Met [K14230]
- AI2BBH_t00210: tRNA-Met [K14230]
- AI2BBH_t00280: tRNA-Met [K14230]
- AI2BBH_t00390: tRNA-Phe [K14231]
- AI2BBH_t00410: tRNA-Pro [K14232]
- AI2BBH_t00140: tRNA-Pro [K14232]
- AI2BBH_t00400: tRNA-Pro [K14232]
- AI2BBH_t00040: tRNA-Ser [K14233]
- AI2BBH_t00060: tRNA-Ser [K14233]
- AI2BBH_t00110: tRNA-Ser [K14233]
- AI2BBH_t00100: tRNA-Ser [K14233]
- AI2BBH_t00350: tRNA-Thr [K14234]
- AI2BBH_t00300: tRNA-Thr [K14234]
- AI2BBH_t00320: tRNA-Thr [K14234]
- AI2BBH_t00190: tRNA-Trp [K14235]
- AI2BBH_t00200: tRNA-Tyr [K14236]
- AI2BBH_t00340: tRNA-Tyr [K14236]
- AI2BBH_t00270: tRNA-Val [K14237]

The pathway described above: Aminoacyl-tRNA biosynthesis - Alistipes indistinctus
KEGG pathway ait00970
Class: Genetic Information Processing > Translation
